MapMan bin: Protein translocation > chloroplast > inner envelope TIC translocation system > AAA-ATPase motor complex > FtsH12-FtsHi subcomplex > component FtsHi
Species: Chara braunii
Database: MapMan bin assignment (PLAZA 5.0)
Identifier: 23.1.3.4.1.2
Parent bin: Protein translocation > chloroplast > inner envelope TIC translocation system > AAA-ATPase motor complex > FtsH12-FtsHi subcomplex

Genes assigned to this bin (2):
- CBR_g29689
- CBR_g27953
